# Coenzyme metabolism > thiamine pyrophosphate biosynthesis > thiazole biosynthesis > biosynthetic protein (Thi4)

Organism: Avicennia marina
Source: MapMan bin assignment (PLAZA 5.0)

Genes assigned to this bin (3):
- MSTRG.13157
- MSTRG.15968
- MSTRG.7236

Identifier: 7.2.2.1
Parent bin: Coenzyme metabolism > thiamine pyrophosphate biosynthesis > thiazole biosynthesis
